Biotin biosynthesis in Thalassolituus oleivorans MIL-1

Class: Cofactor biosynthesis. Proteins placed by automatic annotation (unreviewed entries).

Sub-pathway: 7,8-diaminononanoate from 8-amino-7-oxononanoate (SAM route)
Step 1 of 1: adenosylmethionine--8-amino-7-oxononanoate transaminase (EC 2.6.1.62). Genes: bioA (TOL_0781, M5E0F1)
  (8S)-8-amino-7-oxononanoate + S-adenosyl-L-methionine = S-adenosyl-4-methylsulfanyl-2-oxobutanoate + (7R,8S)-7,8-diammoniononanoate [RHEA:16861]

Sub-pathway: biotin from 7,8-diaminononanoate
Step 1 of 2: dethiobiotin synthase (EC 6.3.3.3). Genes: bioD (TOL_0778, M5DP63)
  (7R,8S)-7,8-diammoniononanoate + CO2 + ATP = (4R,5S)-dethiobiotin + ADP + phosphate + 3 H(+) [RHEA:15805]
Step 2 of 2: biotin synthase (EC 2.8.1.6). Genes: bioB (TOL_0640, M5DNR2)
  (4R,5S)-dethiobiotin + (sulfur carrier)-SH + 2 reduced [2Fe-2S]-[ferredoxin] + 2 S-adenosyl-L-methionine = (sulfur carrier)-H + biotin + 2 5'-deoxyadenosine + 2 L-methionine + 2 oxidized [2Fe-2S]-[ferredoxin] [RHEA:22060]

Not placed at a step:
Member: malonyl-[acyl-carrier protein] O-methyltransferase (EC 2.1.1.197). Genes: bioC (TOL_0779, M5DPX9)
  malonyl-[ACP] + S-adenosyl-L-methionine = malonyl-[ACP] methyl ester + S-adenosyl-L-homocysteine [RHEA:17105]
Member: 8-amino-7-oxononanoate synthase (EC 2.3.1.47). Genes: bioF (TOL_0780, M5DP21)
  6-carboxyhexanoyl-[ACP] + L-alanine + H(+) = (8S)-8-amino-7-oxononanoate + holo-[ACP] + CO2 [RHEA:42288]
